Organism: Hymenobacter perfusus. Proteins placed by automatic annotation (unreviewed entries).

Member: UDP-N-acetylmuramate dehydrogenase (EC 1.3.1.98). Genes: murB (EI293_12220, A0A3R9UZS5)
  UDP-N-acetyl-alpha-D-muramate + NADP(+) = UDP-N-acetyl-3-O-(1-carboxyvinyl)-alpha-D-glucosamine + NADPH + H(+) [RHEA:12248]
Member: glutamate racemase (EC 5.1.1.3). Genes: murI (EI293_14595, A0A3R9MJX0)
  L-glutamate = D-glutamate [RHEA:12813]
Member: UDP-N-acetylmuramoyl-L-alanine--D-glutamate ligase (EC 6.3.2.9). Genes: murD (EI293_14970, A0A428K700)
  UDP-N-acetyl-alpha-D-muramoyl-L-alanine + D-glutamate + ATP = UDP-N-acetyl-alpha-D-muramoyl-L-alanyl-D-glutamate + ADP + phosphate + H(+) [RHEA:16429]
Member: UDP-N-acetylglucosamine 1-carboxyvinyltransferase (EC 2.5.1.7). Genes: murA (EI293_08185, A0A3R9V155)
  phosphoenolpyruvate + UDP-N-acetyl-alpha-D-glucosamine = UDP-N-acetyl-3-O-(1-carboxyvinyl)-alpha-D-glucosamine + phosphate [RHEA:18681]
Member: UDP-N-acetylmuramate--L-alanine ligase (EC 6.3.2.8). Genes: murC (EI293_14955, A0A428K730)
  UDP-N-acetyl-alpha-D-muramate + L-alanine + ATP = UDP-N-acetyl-alpha-D-muramoyl-L-alanine + ADP + phosphate + H(+) [RHEA:23372]
Member: UDP-N-acetylmuramoyl-L-alanyl-D-glutamate--2,6-diaminopimelate ligase (EC 6.3.2.13). Genes: murE (EI293_14980, A0A428K7X6)
  UDP-N-acetyl-alpha-D-muramoyl-L-alanyl-D-glutamate + meso-2,6-diaminopimelate + ATP = UDP-N-acetyl-alpha-D-muramoyl-L-alanyl-gamma-D-glutamyl-meso-2,6-diaminopimelate + ADP + phosphate + H(+) [RHEA:23676]
Member: peptidoglycan glycosyltransferase (EC 2.4.99.28). Genes: mtgA (EI293_16710, A0A3R9N7V5)
  [GlcNAc-(1->4)-Mur2Ac(oyl-L-Ala-gamma-D-Glu-L-Lys-D-Ala-D-Ala)](n)-di-trans,octa-cis-undecaprenyl diphosphate + beta-D-GlcNAc-(1->4)-Mur2Ac(oyl-L-Ala-gamma-D-Glu-L-Lys-D-Ala-D-Ala)-di-trans,octa-cis-undecaprenyl diphosphate = [GlcNAc-(1->4)-Mur2Ac(oyl-L-Ala-gamma-D-Glu-L-Lys-D-Ala-D-Ala)](n+1)-di-trans,octa-cis-undecaprenyl diphosphate + di-trans,octa-cis-undecaprenyl diphosphate + H(+) [RHEA:23708]
Member: UDP-N-acetylmuramoyl-tripeptide--D-alanyl-D-alanine ligase (EC 6.3.2.10). Genes: murF (EI293_03485, A0A428KIP0)
  D-alanyl-D-alanine + UDP-N-acetyl-alpha-D-muramoyl-L-alanyl-gamma-D-glutamyl-meso-2,6-diaminopimelate + ATP = UDP-N-acetyl-alpha-D-muramoyl-L-alanyl-gamma-D-glutamyl-meso-2,6-diaminopimeloyl-D-alanyl-D-alanine + ADP + phosphate + H(+) [RHEA:28374]
Member: phospho-N-acetylmuramoyl-pentapeptide-transferase (EC 2.7.8.13). Genes: mraY (EI293_14975, A0A3R9MK03)
  UDP-N-acetyl-alpha-D-muramoyl-L-alanyl-gamma-D-glutamyl-meso-2,6-diaminopimeloyl-D-alanyl-D-alanine + di-trans,octa-cis-undecaprenyl phosphate = di-trans,octa-cis-undecaprenyl diphospho-N-acetyl-alpha-D-muramoyl-L-alanyl-D-glutamyl-meso-2,6-diaminopimeloyl-D-alanyl-D-alanine + UMP [RHEA:28386]
Member: undecaprenyldiphospho-muramoylpentapeptide beta-N-acetylglucosaminyltransferase (EC 2.4.1.227). Genes: murG (EI293_14960, A0A428K6X3)
  di-trans,octa-cis-undecaprenyl diphospho-N-acetyl-alpha-D-muramoyl-L-alanyl-D-glutamyl-meso-2,6-diaminopimeloyl-D-alanyl-D-alanine + UDP-N-acetyl-alpha-D-glucosamine = di-trans,octa-cis-undecaprenyl diphospho-[N-acetyl-alpha-D-glucosaminyl-(1->4)]-N-acetyl-alpha-D-muramoyl-L-alanyl-D-glutamyl-meso-2,6-diaminopimeloyl-D-alanyl-D-alanine + UDP + H(+) [RHEA:31227]
Other members. Genes: EI293_08790 (A0A3R9MKS3), EI293_20135 (A0A428JZE1), EI293_00850 (A0A428KH10)

Pathway: peptidoglycan biosynthesis (cell wall biogenesis) in Hymenobacter perfusus.
